Organism: Sediminihabitans luteus. Proteins placed by automatic annotation (unreviewed entries).

Member: glucose-1-phosphate adenylyltransferase (EC 2.7.7.27). Genes: glgC (CLV28_1902, A0A2M9CRE1)
  alpha-D-glucose 1-phosphate + ATP + H(+) = ADP-alpha-D-glucose + diphosphate [RHEA:12120]
Member: maltokinase (EC 2.7.1.175). Genes: CLV28_2569 (A0A2M9CDT4)
  D-maltose + ATP = alpha-maltose 1-phosphate + ADP + H(+) [RHEA:31915]
Other members. Genes: glgB (CLV28_2567, A0A2M9CDY2)

Pathway: glycogen biosynthesis (glycan biosynthesis) in Sediminihabitans luteus.
